A KEGG organism pathway
Organism: Candidatus Amoebophilus asiaticus (Prokaryotes > Bacteria > Bacteroidota > Amoebophilus)
Projected from a reference pathway through KEGG orthologs, so not all of it need apply to this organism.

[Reaction sequence 1]
1. D-Fructose 6-phosphate <=> D-Mannose 6-phosphate. D-Mannose 6-phosphate <=> D-Fructose 6-phosphate (R00772, EC 5.3.1.8). Catalysed by glucose/mannose-6-phosphate isomerase: Aasi_1065.
2. D-Mannose 6-phosphate <=> D-Mannose 1-phosphate (R01818, EC 5.4.2.8). Catalysed by phosphomannomutase: Aasi_0016.
3. D-Mannose 1-phosphate <=> GDP-mannose. GTP + D-Mannose 1-phosphate <=> Diphosphate + GDP-mannose (R00885, EC 2.7.7.13). Catalysed by mannose-1-phosphate guanylyltransferase: Aasi_0119.

[Reaction sequence 2 (genes listed for only part of it)]
1. D-Fructose 6-phosphate => D-Glucosamine 6-phosphate. L-Glutamine + D-Fructose 6-phosphate <=> L-Glutamate + D-Glucosamine 6-phosphate (R00768, EC 2.6.1.16). Catalysed by glutamine---fructose-6-phosphate transaminase (isomerizing): Aasi_1433.
2. D-Glucosamine 6-phosphate <=> alpha-D-Glucosamine 1-phosphate. Reaction R02060. No gene is listed for this step.
3. alpha-D-Glucosamine 1-phosphate => N-Acetyl-alpha-D-glucosamine 1-phosphate. Reaction R05332. No gene is listed for this step.
4. N-Acetyl-alpha-D-glucosamine 1-phosphate => UDP-N-acetyl-alpha-D-glucosamine. Reaction R00416. No gene is listed for this step.
5. UDP-N-acetyl-alpha-D-glucosamine => UDP-N-acetyl-3-(1-carboxyvinyl)-D-glucosamine. Phosphoenolpyruvate + UDP-N-acetyl-alpha-D-glucosamine <=> UDP-N-acetyl-3-(1-carboxyvinyl)-D-glucosamine + Orthophosphate (R00660, EC 2.5.1.7). Catalysed by UDP-N-acetylglucosamine 1-carboxyvinyltransferase: Aasi_0036.
6. UDP-N-acetyl-3-(1-carboxyvinyl)-D-glucosamine => UDP-N-acetylmuramate. UDP-N-acetylmuramate + NAD+ <=> UDP-N-acetyl-3-(1-carboxyvinyl)-D-glucosamine + NADH + H+ (R03191, EC 1.3.1.98). Catalysed by UDP-N-acetylmuramate dehydrogenase: Aasi_1339. Alternatively: UDP-N-acetylmuramate + NADP+ <=> UDP-N-acetyl-3-(1-carboxyvinyl)-D-glucosamine + NADPH + H+ (R03192, EC 1.3.1.98). Catalysed by UDP-N-acetylmuramate dehydrogenase: Aasi_1339.

[Further reactions]
Chitobiose => N-Acetyl-D-glucosamine. Chitobiose + H2O <=> 2 N-Acetyl-D-glucosamine (R00022, EC 3.2.1.52). Catalysed by beta-N-acetylhexosaminidase: Aasi_1439.
alpha-D-Glucose 6-phosphate <=> beta-D-Fructose 6-phosphate (R02740, EC 5.3.1.9). Catalysed by glucose/mannose-6-phosphate isomerase: Aasi_1065.
alpha-D-Glucose 6-phosphate <=> D-Fructose 6-phosphate (R13199, EC 5.3.1.9). Catalysed by glucose/mannose-6-phosphate isomerase: Aasi_1065.

Name of this pathway: Amino sugar and nucleotide sugar metabolism - Candidatus Amoebophilus asiaticus
KEGG pathway aas00520
Class: Metabolism > Glycan biosynthesis and metabolism

[Modules complete in this genome]
GDP-Man biosynthesis, Fru-6P => GDP-Man (M01000)
